Regulon: Zosma81g00960 targets (part 2 of 2)
Species: Zostera marina
Database: PlantRegMap
Method: promoter scan with the factor's binding motif, no further support

Genes with the motif in their promoter, continued:
Zosma29g00680 Zosma29g00850 Zosma29g00870 Zosma29g00880 Zosma29g00950 Zosma29g00960 Zosma29g01050 Zosma29g01100 Zosma29g01110 Zosma29g01150 Zosma29g01160 Zosma29g01210 Zosma29g01220 Zosma29g01240 Zosma29g01420 Zosma29g01430 Zosma29g01440 Zosma29g01450 Zosma29g01550 Zosma29g01660 Zosma2g00170 Zosma2g00240 Zosma2g00260 Zosma2g00480 Zosma2g00490
Zosma2g00520 Zosma2g00610 Zosma2g00660 Zosma2g00730 Zosma2g00810 Zosma2g00870 Zosma2g00880 Zosma2g00910 Zosma2g00920 Zosma2g00980 Zosma2g00990 Zosma2g01000 Zosma2g01010 Zosma2g01220 Zosma2g01280 Zosma2g01330 Zosma2g01440 Zosma2g01530 Zosma2g01550 Zosma2g01570 Zosma2g01680 Zosma2g01770 Zosma2g01990 Zosma2g02080 Zosma2g02260
Zosma2g02270 Zosma2g02360 Zosma2g02410 Zosma2g02420 Zosma2g02500 Zosma2g02510 Zosma2g02620 Zosma2g02630 Zosma2g02690 Zosma2g02720 Zosma2g02770 Zosma2g02880 Zosma2g03160 Zosma2g03230 Zosma2g03240 Zosma2g03310 Zosma2g03320 Zosma2g03570 Zosma2g03640 Zosma301g00020 Zosma302g00020 Zosma302g00030 Zosma303g00020 Zosma303g00040 Zosma303g00050
Zosma303g00080 Zosma303g00090 Zosma303g00110 Zosma303g00120 Zosma303g00140 Zosma305g00120 Zosma306g00220 Zosma307g00020 Zosma307g00030 Zosma307g00070 Zosma307g00120 Zosma307g00130 Zosma307g00280 Zosma309g00090 Zosma30g00140 Zosma30g00160 Zosma30g00220 Zosma30g00340 Zosma30g00360 Zosma30g00370 Zosma30g00460 Zosma30g00470 Zosma30g00580 Zosma30g00590 Zosma30g00740
Zosma30g00790 Zosma30g00820 Zosma30g00840 Zosma30g00870 Zosma30g01020 Zosma30g01040 Zosma30g01050 Zosma30g01230 Zosma310g00100 Zosma310g00110 Zosma310g00130 Zosma310g00160 Zosma310g00170 Zosma310g00210 Zosma310g00220 Zosma314g00090 Zosma317g00150 Zosma317g00160 Zosma317g00310 Zosma318g00120 Zosma319g00030 Zosma31g00040 Zosma31g00100 Zosma31g00230 Zosma31g00600
Zosma31g00720 Zosma31g00770 Zosma31g00800 Zosma31g00870 Zosma31g00960 Zosma31g01030 Zosma31g01040 Zosma31g01120 Zosma31g01130 Zosma31g01240 Zosma31g01250 Zosma31g01260 Zosma31g01340 Zosma31g01350 Zosma31g01370 Zosma320g00040 Zosma322g00050 Zosma323g00100 Zosma323g00130 Zosma323g00140 Zosma323g00150 Zosma323g00200 Zosma324g00180 Zosma327g00040 Zosma327g00050
Zosma327g00060 Zosma328g00030 Zosma32g00040 Zosma32g00210 Zosma32g00240 Zosma32g00290 Zosma32g00460 Zosma32g00490 Zosma32g00590 Zosma32g00710 Zosma32g00930 Zosma32g00950 Zosma32g01000 Zosma330g00070 Zosma330g00080 Zosma330g00090 Zosma331g00040 Zosma335g00010 Zosma338g00090 Zosma338g00120 Zosma338g00190 Zosma339g00010 Zosma339g00020 Zosma339g00030 Zosma339g00080
Zosma339g00090 Zosma33g00010 Zosma33g00240 Zosma33g00250 Zosma33g00260 Zosma33g00470 Zosma33g00490 Zosma33g00500 Zosma33g00520 Zosma33g00530 Zosma33g00540 Zosma33g00590 Zosma33g00610 Zosma33g00690 Zosma33g00720 Zosma33g00850 Zosma33g00970 Zosma33g01080 Zosma33g01240 Zosma340g00080 Zosma340g00120 Zosma342g00010 Zosma342g00100 Zosma343g00030 Zosma344g00070
Zosma345g00010 Zosma345g00130 Zosma345g00140 Zosma349g00010 Zosma349g00130 Zosma349g00140 Zosma34g00090 Zosma34g00140 Zosma34g00390 Zosma34g00690 Zosma34g00740 Zosma34g00810 Zosma34g00950 Zosma34g00980 Zosma34g01030 Zosma34g01090 Zosma34g01100 Zosma34g01190 Zosma351g00080 Zosma351g00120 Zosma351g00190 Zosma353g00040 Zosma353g00050 Zosma353g00080 Zosma353g00110
Zosma35g00180 Zosma35g00360 Zosma35g00420 Zosma35g00440 Zosma35g00500 Zosma35g00530 Zosma35g00540 Zosma35g00750 Zosma35g00800 Zosma35g00810 Zosma35g00840 Zosma361g00140 Zosma361g00180 Zosma366g00070 Zosma368g00010 Zosma368g00020 Zosma36g00100 Zosma36g00110 Zosma36g00140 Zosma36g00260 Zosma36g00290 Zosma36g00380 Zosma36g00470 Zosma36g00600 Zosma36g00720
Zosma36g00860 Zosma372g00120 Zosma373g00060 Zosma373g00130 Zosma374g00100 Zosma375g00080 Zosma375g00190 Zosma375g00230 Zosma375g00240 Zosma376g00070 Zosma376g00110 Zosma376g00180 Zosma379g00080 Zosma37g00090 Zosma37g00100 Zosma37g00120 Zosma37g00170 Zosma37g00200 Zosma37g00240 Zosma37g00440 Zosma37g00500 Zosma37g00680 Zosma37g00780 Zosma37g00890 Zosma37g00900
Zosma37g01180 Zosma37g01270 Zosma37g01320 Zosma37g01340 Zosma381g00050 Zosma381g00190 Zosma383g00030 Zosma383g00040 Zosma383g00070 Zosma383g00080 Zosma385g00080 Zosma386g00030 Zosma387g00030 Zosma388g00040 Zosma38g00030 Zosma38g00080 Zosma38g00090 Zosma38g00100 Zosma38g00130 Zosma38g00210 Zosma38g00220 Zosma38g00360 Zosma38g00420 Zosma38g00490 Zosma38g00630
Zosma38g00820 Zosma38g00900 Zosma38g00910 Zosma38g00920 Zosma38g00930 Zosma38g00960 Zosma38g00990 Zosma38g01040 Zosma38g01290 Zosma38g01320 Zosma391g00030 Zosma393g00090 Zosma393g00100 Zosma393g00110 Zosma393g00190 Zosma395g00050 Zosma397g00140 Zosma399g00020 Zosma39g00020 Zosma39g00050 Zosma39g00140 Zosma39g00180 Zosma39g00280 Zosma39g00300 Zosma39g00420
Zosma39g00430 Zosma39g00480 Zosma39g00510 Zosma39g00540 Zosma39g00650 Zosma39g00660 Zosma3g00120 Zosma3g00130 Zosma3g00210 Zosma3g00360 Zosma3g00440 Zosma3g00460 Zosma3g00590 Zosma3g00650 Zosma3g00720 Zosma3g00810 Zosma3g00820 Zosma3g00850 Zosma3g00900 Zosma3g00910 Zosma3g01100 Zosma3g01210 Zosma3g01290 Zosma3g01330 Zosma3g01450
Zosma3g01480 Zosma3g01520 Zosma3g01530 Zosma3g01660 Zosma3g01860 Zosma3g01870 Zosma3g01920 Zosma3g01960 Zosma3g01970 Zosma3g02030 Zosma400g00040 Zosma401g00050 Zosma401g00080 Zosma401g00150 Zosma408g00060 Zosma408g00070 Zosma408g00090 Zosma408g00120 Zosma408g00140 Zosma408g00150 Zosma409g00060 Zosma409g00070 Zosma409g00160 Zosma40g00060 Zosma40g00090
Zosma40g00380 Zosma40g00440 Zosma40g00480 Zosma40g00570 Zosma40g00580 Zosma40g00600 Zosma40g00610 Zosma40g00700 Zosma413g00020 Zosma413g00050 Zosma413g00080 Zosma415g00130 Zosma418g00030 Zosma418g00160 Zosma418g00170 Zosma41g00040 Zosma41g00140 Zosma41g00180 Zosma41g00280 Zosma41g00340 Zosma41g00370 Zosma41g00380 Zosma41g00390 Zosma41g00420 Zosma41g00680
Zosma41g00820 Zosma41g00910 Zosma41g01060 Zosma41g01140 Zosma41g01210 Zosma41g01230 Zosma41g01380 Zosma41g01410 Zosma41g01420 Zosma425g00040 Zosma425g00050 Zosma425g00140 Zosma425g00170 Zosma425g00190 Zosma425g00210 Zosma42g00040 Zosma42g00050 Zosma42g00310 Zosma42g00350 Zosma42g00480 Zosma42g00700 Zosma42g00710 Zosma42g00950 Zosma42g01020 Zosma42g01070
Zosma42g01080 Zosma42g01120 Zosma42g01160 Zosma42g01200 Zosma42g01280 Zosma436g00040 Zosma438g00030 Zosma439g00010 Zosma439g00020 Zosma43g00070 Zosma43g00250 Zosma43g00400 Zosma43g00410 Zosma43g00480 Zosma43g00520 Zosma43g00630 Zosma43g00690 Zosma43g00770 Zosma43g00940 Zosma442g00030 Zosma44g00230 Zosma44g00270 Zosma44g00310 Zosma44g00330 Zosma44g00380
Zosma44g00450 Zosma44g00750 Zosma44g00810 Zosma44g01070 Zosma44g01220 Zosma44g01240 Zosma44g01450 Zosma44g01460 Zosma44g01480 Zosma44g01580 Zosma44g01610 Zosma452g00040 Zosma452g00080 Zosma452g00090 Zosma452g00110 Zosma452g00120 Zosma452g00190 Zosma456g00040 Zosma458g00040 Zosma45g00310 Zosma45g00470 Zosma45g00720 Zosma462g00030 Zosma467g00060 Zosma467g00070
Zosma467g00180 Zosma468g00010 Zosma468g00020 Zosma46g00080 Zosma46g00100 Zosma46g00140 Zosma46g00180 Zosma46g00480 Zosma46g00550 Zosma46g00730 Zosma46g00760 Zosma474g00020 Zosma474g00050 Zosma474g00060 Zosma474g00100 Zosma476g00020 Zosma477g00100 Zosma477g00130 Zosma477g00150 Zosma47g00060 Zosma47g00070 Zosma47g00160 Zosma47g00220 Zosma47g00230 Zosma47g00250
Zosma486g00050 Zosma486g00130 Zosma486g00170 Zosma486g00180 Zosma487g00100 Zosma48g00030 Zosma48g00070 Zosma48g00120 Zosma48g00130 Zosma48g00180 Zosma48g00190 Zosma48g00250 Zosma48g00290 Zosma48g00300 Zosma48g00590 Zosma48g00600 Zosma48g00750 Zosma48g00790 Zosma48g00810 Zosma490g00010 Zosma493g00020 Zosma495g00040 Zosma495g00100 Zosma495g00110 Zosma499g00010
Zosma49g00080 Zosma49g00180 Zosma49g00270 Zosma49g00330 Zosma49g00410 Zosma49g00610 Zosma49g00620 Zosma49g00690 Zosma49g00760 Zosma49g00770 Zosma49g00800 Zosma49g00990 Zosma4g00010 Zosma4g00400 Zosma4g00460 Zosma4g00480 Zosma4g00510 Zosma4g00840 Zosma4g00890 Zosma4g00930 Zosma4g00940 Zosma4g01000 Zosma4g01150 Zosma4g01220 Zosma4g01250
Zosma4g01280 Zosma4g01410 Zosma4g01430 Zosma4g01700 Zosma4g01870 Zosma509g00010 Zosma50g00030 Zosma50g00130 Zosma50g00140 Zosma50g00180 Zosma50g00280 Zosma50g00310 Zosma50g00320 Zosma50g00330 Zosma50g00430 Zosma50g00760 Zosma50g00840 Zosma50g00860 Zosma50g00890 Zosma513g00060 Zosma522g00040 Zosma522g00050 Zosma522g00060 Zosma52g00030 Zosma52g00190
Zosma52g00250 Zosma52g00270 Zosma52g00340 Zosma52g00410 Zosma52g00660 Zosma52g00780 Zosma52g00930 Zosma52g01050 Zosma52g01130 Zosma52g01200 Zosma52g01300 Zosma52g01310 Zosma52g01380 Zosma52g01390 Zosma52g01430 Zosma530g00040 Zosma532g00010 Zosma537g00050 Zosma537g00060 Zosma53g00050 Zosma53g00160 Zosma53g00170 Zosma53g00280 Zosma53g00350 Zosma53g00490
Zosma53g00690 Zosma53g00700 Zosma53g00740 Zosma53g00790 Zosma53g00800 Zosma53g00810 Zosma543g00020 Zosma548g00060 Zosma548g00070 Zosma54g00070 Zosma54g00080 Zosma54g00100 Zosma54g00150 Zosma54g00350 Zosma54g00670 Zosma54g00720 Zosma54g00850 Zosma54g00900 Zosma54g00940 Zosma54g00990 Zosma54g01010 Zosma54g01020 Zosma54g01040 Zosma54g01130 Zosma54g01140
Zosma54g01210 Zosma55g00170 Zosma55g00340 Zosma55g00350 Zosma55g00360 Zosma55g00410 Zosma55g00420 Zosma55g00430 Zosma55g00500 Zosma55g00540 Zosma55g00570 Zosma55g00710 Zosma55g00740 Zosma562g00030 Zosma563g00030 Zosma56g00020 Zosma56g00070 Zosma56g00230 Zosma56g00250 Zosma56g00330 Zosma56g00450 Zosma56g00460 Zosma56g00470 Zosma56g00520 Zosma56g00620
Zosma56g00640 Zosma56g00680 Zosma56g00690 Zosma56g00700 Zosma56g00710 Zosma56g00750 Zosma56g00760 Zosma56g00780 Zosma56g00790 Zosma56g00840 Zosma56g00930 Zosma56g01140 Zosma56g01430 Zosma56g01490 Zosma56g01500 Zosma56g01550 Zosma573g00070 Zosma575g00050 Zosma57g00160 Zosma57g00490 Zosma57g00550 Zosma57g00710 Zosma584g00020 Zosma584g00030 Zosma586g00020
Zosma58g00040 Zosma58g00090 Zosma58g00130 Zosma58g00400 Zosma58g00530 Zosma58g00720 Zosma58g00730 Zosma58g00790 Zosma58g00840 Zosma58g00970 Zosma58g00980 Zosma59g00250 Zosma59g00280 Zosma59g00440 Zosma59g00450 Zosma59g00550 Zosma59g00580 Zosma59g00670 Zosma59g00830 Zosma5g00310 Zosma5g00340 Zosma5g00490 Zosma5g00760 Zosma5g00770 Zosma5g00970
Zosma5g01170 Zosma5g01210 Zosma5g01480 Zosma5g01700 Zosma5g01710 Zosma5g01890 Zosma5g02030 Zosma5g02140 Zosma5g02180 Zosma5g02190 Zosma5g02200 Zosma5g02250 Zosma5g02300 Zosma5g02310 Zosma5g02360 Zosma5g02540 Zosma5g02740 Zosma5g02800 Zosma5g02900 Zosma5g02910 Zosma5g02930 Zosma5g02940 Zosma5g03010 Zosma5g03070 Zosma605g00040
Zosma60g00030 Zosma60g00040 Zosma60g00330 Zosma60g00380 Zosma60g00470 Zosma60g00540 Zosma60g00610 Zosma60g00620 Zosma623g00040 Zosma623g00050 Zosma62g00060 Zosma62g00250 Zosma62g00270 Zosma62g00390 Zosma63g00180 Zosma63g00200 Zosma63g00220 Zosma63g00320 Zosma63g00430 Zosma63g00450 Zosma63g00650 Zosma63g00660 Zosma640g00010 Zosma643g00040 Zosma64g00100
Zosma64g00200 Zosma64g00210 Zosma64g00380 Zosma64g00390 Zosma64g00400 Zosma64g00480 Zosma64g00490 Zosma64g00500 Zosma64g00660 Zosma64g00670 Zosma64g00720 Zosma64g00740 Zosma64g00790 Zosma65g00010 Zosma65g00030 Zosma65g00230 Zosma65g00250 Zosma65g00260 Zosma65g00300 Zosma65g00310 Zosma65g00340 Zosma65g00350 Zosma65g00360 Zosma65g00520 Zosma65g00600
Zosma65g00610 Zosma65g00630 Zosma65g00690 Zosma65g00750 Zosma65g00790 Zosma65g00800 Zosma65g00840 Zosma65g01120 Zosma66g00070 Zosma66g00150 Zosma66g00180 Zosma66g00220 Zosma66g00330 Zosma66g00480 Zosma66g00490 Zosma66g00610 Zosma66g00740 Zosma67g00030 Zosma67g00040 Zosma67g00140 Zosma67g00290 Zosma67g00400 Zosma67g00530 Zosma68g00330 Zosma68g00410
Zosma68g00550 Zosma68g00600 Zosma699g00020 Zosma699g00030 Zosma69g00030 Zosma69g00070 Zosma69g00080 Zosma69g00150 Zosma69g00160 Zosma69g00170 Zosma69g00180 Zosma69g00190 Zosma69g00330 Zosma69g00410 Zosma69g00420 Zosma69g00800 Zosma69g00850 Zosma69g00880 Zosma69g00910 Zosma69g01000 Zosma69g01010 Zosma6g00080 Zosma6g00110 Zosma6g00220 Zosma6g00390
Zosma6g00480 Zosma6g00520 Zosma6g00580 Zosma6g00590 Zosma6g00600 Zosma6g00640 Zosma6g00660 Zosma6g00800 Zosma6g00810 Zosma6g00980 Zosma6g01080 Zosma6g01360 Zosma6g01370 Zosma6g01380 Zosma6g01700 Zosma6g01800 Zosma6g02050 Zosma6g02260 Zosma6g02270 Zosma6g02280 Zosma70g00070 Zosma70g00080 Zosma70g00380 Zosma70g00400 Zosma70g00420
Zosma70g00470 Zosma70g00620 Zosma70g00820 Zosma71g00170 Zosma71g00390 Zosma71g00440 Zosma71g00450 Zosma71g00490 Zosma71g00500 Zosma72g00070 Zosma72g00090 Zosma72g00210 Zosma72g00540 Zosma72g00690 Zosma72g00700 Zosma72g00750 Zosma730g00030 Zosma730g00040 Zosma74g00210 Zosma74g00240 Zosma74g00250 Zosma74g00390 Zosma74g00410 Zosma74g00420 Zosma74g00450
Zosma74g00810 Zosma74g00820 Zosma74g00890 Zosma74g00910 Zosma74g00920 Zosma74g01120 Zosma74g01170 Zosma75g00050 Zosma75g00060 Zosma75g00100 Zosma75g00110 Zosma75g00120 Zosma75g00220 Zosma75g00310 Zosma75g00370 Zosma75g00380 Zosma75g00390 Zosma75g00550 Zosma75g00710 Zosma75g00720 Zosma75g00780 Zosma76g00270 Zosma76g00690 Zosma76g00740 Zosma76g01000
Zosma76g01060 Zosma776g00010 Zosma77g00030 Zosma77g00070 Zosma77g00260 Zosma77g00270 Zosma77g00490 Zosma77g00650 Zosma77g00710 Zosma77g00780 Zosma77g00830 Zosma77g00880 Zosma77g00960 Zosma782g00030 Zosma78g00030 Zosma78g00120 Zosma78g00200 Zosma78g00210 Zosma78g00290 Zosma78g00580 Zosma78g00680 Zosma78g00790 Zosma78g00800 Zosma78g00830 Zosma78g00840
Zosma78g00920 Zosma78g00990 Zosma79g00110 Zosma79g00320 Zosma79g00430 Zosma79g00440 Zosma79g00550 Zosma79g00570 Zosma79g00580 Zosma7g00250 Zosma7g00260 Zosma7g00280 Zosma7g00360 Zosma7g00400 Zosma7g00490 Zosma7g00500 Zosma7g00530 Zosma7g00760 Zosma7g00890 Zosma7g01210 Zosma7g01350 Zosma7g01380 Zosma7g01460 Zosma7g01470 Zosma7g01560
Zosma7g01680 Zosma7g01700 Zosma7g01730 Zosma7g01790 Zosma80g00170 Zosma80g00220 Zosma80g00270 Zosma8124g00010 Zosma81g00090 Zosma81g00110 Zosma81g00130 Zosma81g00140 Zosma81g00440 Zosma81g00510 Zosma81g00560 Zosma81g00660 Zosma81g00800 Zosma81g00830 Zosma81g00930 Zosma81g00940 Zosma81g01030 Zosma81g01040 Zosma81g01060 Zosma81g01150 Zosma8216g00010
Zosma82g00080 Zosma82g00190 Zosma82g00200 Zosma82g00210 Zosma82g00220 Zosma82g00330 Zosma82g00340 Zosma82g00390 Zosma82g00400 Zosma82g00590 Zosma82g00700 Zosma82g00850 Zosma82g00860 Zosma83g00070 Zosma83g00260 Zosma83g00410 Zosma84g00020 Zosma84g00030 Zosma84g00140 Zosma84g00150 Zosma84g00200 Zosma84g00470 Zosma85g00200 Zosma85g00220 Zosma85g00230
Zosma85g00390 Zosma85g00400 Zosma85g00510 Zosma85g00620 Zosma85g00740 Zosma85g00780 Zosma85g00790 Zosma85g00800 Zosma85g00890 Zosma85g01080 Zosma85g01160 Zosma85g01200 Zosma85g01230 Zosma860g00020 Zosma86g00120 Zosma86g00310 Zosma86g00320 Zosma86g00360 Zosma86g00370 Zosma86g00380 Zosma86g00490 Zosma86g00650 Zosma86g00660 Zosma87g00080 Zosma87g00100
Zosma87g00120 Zosma87g00270 Zosma87g00290 Zosma87g00300 Zosma87g00350 Zosma87g00380 Zosma87g00510 Zosma87g00560 Zosma87g00570 Zosma87g00580 Zosma87g00600 Zosma87g00610 Zosma87g00630 Zosma87g00670 Zosma87g00680 Zosma87g00820 Zosma87g00930 Zosma87g00940 Zosma87g01040 Zosma88g00070 Zosma88g00280 Zosma88g00290 Zosma88g00400 Zosma88g00770 Zosma89g00080
Zosma89g00090 Zosma89g00150 Zosma89g00250 Zosma89g00350 Zosma89g00360 Zosma89g00690 Zosma89g00810 Zosma89g00870 Zosma89g01130 Zosma89g01310 Zosma89g01320 Zosma8g00300 Zosma8g00420 Zosma8g00600 Zosma8g00670 Zosma8g00830 Zosma8g00960 Zosma8g00990 Zosma8g01300 Zosma8g01310 Zosma8g01440 Zosma8g01770 Zosma8g01830 Zosma900g00010 Zosma90g00210
Zosma90g00250 Zosma90g00300 Zosma91g00050 Zosma91g00080 Zosma91g00090 Zosma91g00170 Zosma91g00260 Zosma91g00270 Zosma91g00300 Zosma91g00550 Zosma91g00560 Zosma91g00620 Zosma91g00630 Zosma91g00700 Zosma91g00750 Zosma91g00810 Zosma91g00860 Zosma91g00900 Zosma92g00010 Zosma92g00250 Zosma92g00310 Zosma92g00380 Zosma92g00490 Zosma92g00620 Zosma92g00680
Zosma92g00690 Zosma92g00810 Zosma92g00870 Zosma92g00920 Zosma93g00070 Zosma93g00160 Zosma93g00200 Zosma93g00250 Zosma93g00330 Zosma93g00340 Zosma93g00360 Zosma93g00410 Zosma93g00560 Zosma93g00780 Zosma93g00790 Zosma93g00800 Zosma93g00900 Zosma93g00910 Zosma94g00030 Zosma94g00460 Zosma94g00470 Zosma94g00590 Zosma95g00030 Zosma95g00180 Zosma95g00210
Zosma95g00310 Zosma95g00600 Zosma95g00610 Zosma96g00150 Zosma96g00200 Zosma96g00250 Zosma96g00270 Zosma96g00350 Zosma96g00440 Zosma96g00470 Zosma96g00500 Zosma96g00510 Zosma96g00580 Zosma96g00590 Zosma96g00690 Zosma96g00700 Zosma96g00720 Zosma96g00730 Zosma97g00020 Zosma97g00040 Zosma97g00100 Zosma97g00270 Zosma97g00340 Zosma97g00440 Zosma97g00450
Zosma97g00500 Zosma97g00580 Zosma97g00620 Zosma97g00720 Zosma97g00740 Zosma97g00780 Zosma97g00890 Zosma983g00010 Zosma98g00080 Zosma98g00090 Zosma98g00180 Zosma98g00200 Zosma98g00370 Zosma98g00380 Zosma98g00390 Zosma98g00520 Zosma98g00530 Zosma9953g00010 Zosma9953g00020 Zosma9971g00010 Zosma99g00010 Zosma99g00020 Zosma99g00350 Zosma99g00370 Zosma99g00470
Zosma99g00650 Zosma99g00720 Zosma99g00990 Zosma9g00100 Zosma9g00110 Zosma9g00190 Zosma9g00310 Zosma9g00450 Zosma9g00570 Zosma9g00630 Zosma9g00800 Zosma9g00920 Zosma9g01090 Zosma9g01250 Zosma9g01310 Zosma9g01350 Zosma9g01360 Zosma9g01380 Zosma9g01470 Zosma9g01640 Zosma9g01680
